Organism: Homo sapiens
Modification: phosphorylation
Evidence: text mining, prediction, high-throughput screens or automatic expansion of pathway diagrams; not curated as such by hand; the effect may be indirect

Proteins and sites reported downstream:
GSK3B: Ser9 [REACH; PMID 26788250]
NOS3: Ser1177 [REACH; PMID 33162896]
PPP1R1B: Thr34 [Sparser; PMID 28257887]; Thr75 [Sparser; PMID 28257887]

Upstream protein: AOPEP
Protein name: Aminopeptidase O